# Chromatin organisation > DNA methylation > RNA-directed DNA methylation (RdDM) pathway

Organism: Quercus lobata
Source: MapMan bin assignment (PLAZA 5.0)

Chromatin organisation > DNA methylation > RNA-directed DNA methylation (RdDM) pathway > methyl-DNA-binding factor (SUVH2/9) (1):
SUVH9

Chromatin organisation > DNA methylation > RNA-directed DNA methylation (RdDM) pathway > RDR2-polymerase accessory protein (CLSY1/2) (1):
- LOC115954428 (SNF2 domain-containing protein CLASSY 1-like)

Chromatin organisation > DNA methylation > RNA-directed DNA methylation (RdDM) pathway > de novo DNA methylase (DRM) (2):
- QL03p059565
- DRM2 (domains rearranged methyltransferase 2)

Chromatin organisation > DNA methylation > RNA-directed DNA methylation (RdDM) pathway > ribonuclease (RTL2) (5):
- LOC115957911 (ribonuclease 3-like protein 2)
- LOC115962288 (ribonuclease 3-like protein 2)
- QL08p006916
- QL08p006924
- QL09p024268

Chromatin organisation > DNA methylation > RNA-directed DNA methylation (RdDM) pathway > siRNA-integrating factor (AGO) (4):
- QL93p1871_0004
- LOC115987062 (protein argonaute 4A-like)
- AGO6 (Argonaute family protein)
- AGO4 (Argonaute family protein)

Chromatin organisation > DNA methylation > RNA-directed DNA methylation (RdDM) pathway > DNA methylation accessory complex (DDR) (7):
QL11p045326 LOC115968088 QL09p008790 QL09p008921 RDM1 QL11p045305 QL08p059729

Chromatin organisation > DNA methylation > RNA-directed DNA methylation (RdDM) pathway > non-canonical RdDM pathway (4):
- LOC115952861 (protein argonaute 2-like)
- LOC115995141 (zinc finger CCCH domain-containing protein 44)
- QL07p031563
- QL07p032335

Chromatin organisation > DNA methylation > RNA-directed DNA methylation (RdDM) pathway > downstream SUVH-DNAJ methylation reader complex (6):
EIP9 LOC115952730 LOC115960930 LOC115983974 QL06p047188 QL93p1877_0028

Chromatin organisation > DNA methylation > RNA-directed DNA methylation (RdDM) pathway > auxiliary factor (MORC) (6):
- QL05p010313
- LOC115963679 (protein MICRORCHIDIA 7-like)
- QL02p075247
- QL03p051148
- LOC115950642 (protein MICRORCHIDIA 2-like)
- DMS11 (Histidine kinase-, DNA gyrase B-, and HSP90-like ATPase family protein)

Chromatin organisation > DNA methylation > RNA-directed DNA methylation (RdDM) pathway > stabilization factor (SGS3) (2):
- LOC115977459 (protein SUPPRESSOR OF GENE SILENCING 3-like)
- SGS3 (XS domain-containing protein / XS zinc finger domain-containing protein-like protein)

Chromatin organisation > DNA methylation > RNA-directed DNA methylation (RdDM) pathway > regulatory protein (IDN/IDP) (9):
- IDN2 (XH/XS domain-containing protein)
- LOC115968880 (factor of DNA methylation 1-like)
- LOC115986787 (factor of DNA methylation 4-like)
- LOC115989743 (factor of DNA methylation 1-like)
- QL02p059886
- QL02p092724
- QL08p019521
- QL08p060183
- QL08p060543

Chromatin organisation > DNA methylation > RNA-directed DNA methylation (RdDM) pathway > RNA polymerase-V auxiliary factor (KTF1/SPT5L) (1):
KTF1

Chromatin organisation > DNA methylation > RNA-directed DNA methylation (RdDM) pathway > RNA polymerase-IV/V auxiliary factor (RDM4) (2):
QL01p025615 QL01p025639

Chromatin organisation > DNA methylation > RNA-directed DNA methylation (RdDM) pathway > RNA polymerase-IV-positioning factor (SHH) (4):
- LOC115957795 (protein SAWADEE HOMEODOMAIN HOMOLOG 2-like)
- LOC115978233 (protein SAWADEE HOMEODOMAIN HOMOLOG 1-like)
- LOC115991957 (protein SAWADEE HOMEODOMAIN HOMOLOG 1-like)
- QL12p041074

Chromatin organisation > DNA methylation > RNA-directed DNA methylation (RdDM) pathway > endoribonuclease (DCL3) (1):
QL09p054073

Chromatin organisation > DNA methylation > RNA-directed DNA methylation (RdDM) pathway > ssRNA polymerase (RDR2) (1):
- RDR2 (RNA-dependent RNA polymerase 2)

Identifier: 12.5.1
Parent bin: Chromatin organisation > DNA methylation
Child terms with annotated genes: Chromatin organisation > DNA methylation > RNA-directed DNA methylation (RdDM) pathway > methyl-DNA-binding factor (SUVH2/9) (1); Chromatin organisation > DNA methylation > RNA-directed DNA methylation (RdDM) pathway > RDR2-polymerase accessory protein (CLSY1/2) (1); Chromatin organisation > DNA methylation > RNA-directed DNA methylation (RdDM) pathway > de novo DNA methylase (DRM) (2); Chromatin organisation > DNA methylation > RNA-directed DNA methylation (RdDM) pathway > ribonuclease (RTL2) (5); Chromatin organisation > DNA methylation > RNA-directed DNA methylation (RdDM) pathway > siRNA-integrating factor (AGO) (4); Chromatin organisation > DNA methylation > RNA-directed DNA methylation (RdDM) pathway > DNA methylation accessory complex (DDR) (7); Chromatin organisation > DNA methylation > RNA-directed DNA methylation (RdDM) pathway > non-canonical RdDM pathway (4); Chromatin organisation > DNA methylation > RNA-directed DNA methylation (RdDM) pathway > downstream SUVH-DNAJ methylation reader complex (6); Chromatin organisation > DNA methylation > RNA-directed DNA methylation (RdDM) pathway > auxiliary factor (MORC) (6); Chromatin organisation > DNA methylation > RNA-directed DNA methylation (RdDM) pathway > stabilization factor (SGS3) (2); Chromatin organisation > DNA methylation > RNA-directed DNA methylation (RdDM) pathway > regulatory protein (IDN/IDP) (9); Chromatin organisation > DNA methylation > RNA-directed DNA methylation (RdDM) pathway > RNA polymerase-V auxiliary factor (KTF1/SPT5L) (1); Chromatin organisation > DNA methylation > RNA-directed DNA methylation (RdDM) pathway > RNA polymerase-IV/V auxiliary factor (RDM4) (2); Chromatin organisation > DNA methylation > RNA-directed DNA methylation (RdDM) pathway > RNA polymerase-IV-positioning factor (SHH) (4); Chromatin organisation > DNA methylation > RNA-directed DNA methylation (RdDM) pathway > endoribonuclease (DCL3) (1); Chromatin organisation > DNA methylation > RNA-directed DNA methylation (RdDM) pathway > ssRNA polymerase (RDR2) (1)
